CDP-diacylglycerol biosynthesis in Filifactor alocis ATCC 35896

Class: Phospholipid metabolism. Proteins placed by automatic annotation (unreviewed entries).

Sub-pathway: CDP-diacylglycerol from sn-glycerol 3-phosphate
Step 3 of 3: phosphatidate cytidylyltransferase (EC 2.7.7.41). Genes: cdsA (HMPREF0389_00111, D6GRA6)
  a 1,2-diacyl-sn-glycero-3-phosphate + CTP + H(+) = a CDP-1,2-diacyl-sn-glycerol + diphosphate [RHEA:16229]
